Organism: Homo sapiens

Components:
1. PARP1 (Poly [ADP-ribose] polymerase 1, UniProt P09874)
2. RPA2 (Replication protein A 32 kDa subunit, UniProt P15927)
3. RPA1 (Replication protein A 70 kDa DNA-binding subunit, UniProt P27694)
4. RPA3 (Replication protein A 14 kDa subunit, UniProt P35244)
5. RPA4 (Replication protein A 30 kDa subunit, UniProt Q13156)
6. HLTF (DNA-dependent ATPase/E3 ubiquitin-protein ligase HLTF, UniProt Q14527)
7. RPAIN (RPA-interacting protein, UniProt Q86UA6)
8. HMCES (Abasic site processing protein HMCES, UniProt Q96FZ2)
9. MACROD1 (ADP-ribose glycohydrolase MACROD1, UniProt Q9BQ69)

hu.MAP: huMAP3_09432.1
Evidence: machine learning method evidence used in automatic assertion (ECO:0008004)

Complex: Predicted complex HLTF-HMCES-MACROD1-PARP1 and others
Complex Portal accession: CPX-22242